Organism: Planktothrix agardhii No.976, genome GCF_904830935.1 (Cyanobacteriota); 5 of 5 orthologous groups of one pathway present.

- GcvP1, Glycine cleavage system protein P (pyridoxal-binding), N-terminal domain (COG0403; EC 1.4.4.2): NMG88_RS14520 (WP_235765824.1, 961 aa)
  N(6)-[(R)-lipoyl]-L-lysyl-[glycine-cleavage complex H protein] + glycine + H(+) = N(6)-[(R)-S(8)-aminomethyldihydrolipoyl]-L-lysyl-[glycine-cleavage complex H protein] + CO2
- GcvP2, Glycine cleavage system protein P (pyridoxal-binding), C-terminal domain (COG1003; EC 1.4.4.2): NMG88_RS14520 (WP_235765824.1, 961 aa)
  N(6)-[(R)-lipoyl]-L-lysyl-[glycine-cleavage complex H protein] + glycine + H(+) = N(6)-[(R)-S(8)-aminomethyldihydrolipoyl]-L-lysyl-[glycine-cleavage complex H protein] + CO2
- GcvT, Glycine cleavage system protein T (aminomethyltransferase) (COG0404; EC 2.1.2.10): NMG88_RS16490 (WP_235751423.1, 376 aa)
  N(6)-[(R)-S(8)-aminomethyldihydrolipoyl]-L-lysyl-[protein] + (6S)-5,6,7,8-tetrahydrofolate = N(6)-[(R)-dihydrolipoyl]-L-lysyl-[protein] + (6R)-5,10-methylene-5,6,7,8-tetrahydrofolate + NH4(+)
- GcvH, Glycine cleavage system protein H (lipoate-binding) (COG0509): NMG88_RS05550 (WP_026786395.1, 125 aa)
- Lpd, Dihydrolipoyl dehydrogenase (COG1249; EC 1.8.1.4): NMG88_RS02650 (WP_227350021.1, 473 aa), NMG88_RS07795 (WP_227350374.1, 471 aa), NMG88_RS13995 (WP_254035542.1, 476 aa), NMG88_RS21280 (WP_042156589.1, 447 aa)
  N(6)-[(R)-dihydrolipoyl]-L-lysyl-[protein] + NAD(+) = N(6)-[(R)-lipoyl]-L-lysyl-[protein] + NADH + H(+)

Pathway or system: Glycine cleavage.
